Organism: Planococcus lenghuensis. Proteins placed by automatic annotation (unreviewed entries).

Sub-pathway: 5-aminolevulinate from L-glutamyl-tRNA(Glu)
Step 1 of 2: glutamyl-tRNA reductase (EC 1.2.1.70). Genes: hemA (B0X71_07060, A0A1Q2KXE9)
  (S)-4-amino-5-oxopentanoate + tRNA(Glu) + NADP(+) = L-glutamyl-tRNA(Glu) + NADPH + H(+) [RHEA:12344]
Step 2 of 2: glutamate-1-semialdehyde 2,1-aminomutase (EC 5.4.3.8). Genes: hemL (B0X71_04860, A0A1Q2KWA8), hemL (B0X71_07090, A0A1Q2KYJ9)
  (S)-4-amino-5-oxopentanoate = 5-aminolevulinate [RHEA:14265]

Sub-pathway: coproporphyrinogen-III from 5-aminolevulinate
Step 1 of 4: porphobilinogen synthase (EC 4.2.1.24). Genes: B0X71_07085 (A0A1Q2KXM5)
  2 5-aminolevulinate = porphobilinogen + 2 H2O + H(+) [RHEA:24064]
Step 3 of 4: uroporphyrinogen-III synthase (EC 4.2.1.75). Genes: B0X71_07080 (A0A1Q2KXC6)
  hydroxymethylbilane = uroporphyrinogen III + H2O [RHEA:18965]
Step 4 of 4: uroporphyrinogen decarboxylase (EC 4.1.1.37). Genes: hemE (B0X71_05275, A0A1Q2KWG8)
  uroporphyrinogen III + 4 H(+) = coproporphyrinogen III + 4 CO2 [RHEA:19865]

Pathway: protoporphyrin-IX biosynthesis (porphyrin-containing compound metabolism) in Planococcus lenghuensis.
